Organism: Saccharopolyspora flava. Proteins placed by automatic annotation (unreviewed entries).

Sub-pathway: L-cysteine from L-homocysteine and L-serine
Step 1 of 2: cystathionine beta-synthase (EC 4.2.1.22). Genes: SAMN05660874_01719 (A0A1I6QR00)
  L-homocysteine + L-serine = L,L-cystathionine + H2O [RHEA:10112]

Pathway: L-cysteine biosynthesis (amino-acid biosynthesis) in Saccharopolyspora flava.
